Pyrimidine degradation in Candidatus Fermentimicrarchaeum limneticum

Genome GCA_013426015.1 (Other_Archaea); 3 of 7 orthologous groups present.

- RidA, Enamine deaminase RidA (COG0251; EC 3.5.99.10): Sv326_1145 (QLJ53320.1, 113 aa)
  (1) 2-iminobutanoate + H2O = 2-oxobutanoate + NH4(+). (2) 2-iminopropanoate + H2O = pyruvate + NH4(+)
- NfnB, Malonic semialdehyde reductase (COG0778; EC 1.1.1.298): Sv326_0071 (QLJ52246.1, 173 aa), Sv326_1033 (QLJ53208.1, 178 aa)
  3-hydroxypropanoate + NADP(+) = 3-oxopropanoate + NADPH + H(+)
- RutF, NADH-flavin reductase (COG1853; EC 1.5.1.42): Sv326_0216 (QLJ52391.1, 161 aa)
  FMNH2 + NAD(+) = FMN + NADH + 2 H(+)
Not found in this genome: SsuD (COG2141), PncA (COG1335), YdfG (COG4221), UraA (COG2233)
